Cellulose degradation in Aspergillus bertholletiae

Class: Glycan metabolism. Proteins placed by automatic annotation (unreviewed entries).

Other members. Genes: BDV26DRAFT_296406 (A0A5N7AYV5), BDV26DRAFT_300017 (A0A5N7AZT3), BDV26DRAFT_282497 (A0A5N7B3K0), BDV26DRAFT_208564 (A0A5N7B6D5), BDV26DRAFT_199301 (A0A5N7B8H6), BDV26DRAFT_251986 (A0A5N7BNC0), BDV26DRAFT_287440 (A0A5N7BPR1)
